Siroheme biosynthesis in Haloarcula japonica DSM 6131

Class: Porphyrin-containing compound metabolism. Proteins placed by automatic annotation (unreviewed entries).

Sub-pathway: sirohydrochlorin from precorrin-2
Step 1 of 1: precorrin-2 dehydrogenase (EC 1.3.1.76). Genes: C444_05416 (M0LJN8)
  precorrin-2 + NAD(+) = sirohydrochlorin + NADH + 2 H(+) [RHEA:15613]
